Pathway: Nitrogen metabolism - Enterobacter mori
KEGG pathway emor00910
Organism: Enterobacter mori (Prokaryotes > Bacteria > Enterobacteria > Enterobacter)
The steps and any description are KEGG's general ones. This genome's genes are matched to them by orthology.
Class: Metabolism > Energy metabolism

## Assimilatory nitrate reduction, nitrate => ammonia (module M00531, complete in this genome)
(1) Nitrate <=> Nitrite. Nitrite + Acceptor + H2O <=> Nitrate + Reduced acceptor (R00798, EC 1.7.99.-). Catalysed by nitrate reductase / nitrite oxidoreductase, alpha subunit: L6Y89_11315, L6Y89_12260; nitrate reductase / nitrite oxidoreductase, beta subunit: narH (L6Y89_11320), narH (L6Y89_12255); assimilatory nitrate reductase catalytic subunit: L6Y89_12285; nitrate reductase gamma subunit: narI (L6Y89_11330), narI (L6Y89_12245).
(2) Nitrite => Ammonia. Ammonia + 3 NAD+ + 2 H2O <=> Nitrite + 3 NADH + 3 H+ (R00787, EC 1.7.1.15, 1.7.1.4). Catalysed by nitrite reductase [NAD(P)H]: nirB (L6Y89_12290); nitrite reductase (NADH) large subunit: nirB (L6Y89_20445); nitrite reductase (NADH) small subunit: nirD (L6Y89_20450). Alternatively: Ammonia + 3 NADP+ + 2 H2O <=> Nitrite + 3 NADPH + 3 H+ (R00789, EC 1.7.1.4). Catalysed by nitrite reductase [NAD(P)H]: nirB.

## Further reactions
  Nitrate => Nitrite. Nitrate + Hydroquinone <=> Nitrite + Quinone + H2O (R09497, EC 1.7.5.1). Catalysed by nitrate reductase / nitrite oxidoreductase, alpha subunit: L6Y89_11315, L6Y89_12260; nitrate reductase / nitrite oxidoreductase, beta subunit: narH; nitrate reductase gamma subunit: narI.
  Carbamoyl phosphate => Carbamate. ATP + Carbamate <=> ADP + Carbamoyl phosphate (R01395, EC 2.7.2.2). Catalysed by carbamate kinase: arcC (L6Y89_02455), L6Y89_16695.
  Ammonia => L-Glutamine. ATP + L-Glutamate + Ammonia <=> ADP + Orthophosphate + L-Glutamine (R00253, EC 6.3.1.2). Catalysed by glutamine synthetase: glnA (L6Y89_22055).
  L-Glutamate <=> Ammonia. L-Glutamate + NADP+ + H2O <=> 2-Oxoglutarate + Ammonia + NADPH + H+ (R00248, EC 1.4.1.13, 1.4.1.4). Catalysed by glutamate dehydrogenase (NADP+): gdhA (L6Y89_08640); glutamate synthase (NADPH) large chain: gltB (L6Y89_19735); glutamate synthase (NADPH) small chain: gltD (L6Y89_19740).
  L-Glutamine => L-Glutamate. 2 L-Glutamate + NADP+ <=> L-Glutamine + 2-Oxoglutarate + NADPH + H+ (R00114, EC 1.4.1.13). Catalysed by glutamate synthase (NADPH) large chain: gltB; glutamate synthase (NADPH) small chain: gltD.
  CO2 => HCO3-. HCO3- + H+ <=> CO2 + H2O (R10092, EC 4.2.1.1). Catalysed by carbonic anhydrase: can (L6Y89_03690), L6Y89_09195; carbonic anhydrase: L6Y89_19940.
  Hydroxylamine => Ammonia. Ammonia + NAD+ + H2O <=> Hydroxylamine + NADH + H+ (R00143, EC 1.7.99.1). Catalysed by hydroxylamine reductase: hcp (L6Y89_07175).

## Other genes on the map
  L6Y89_11310: NarK family nitrate/nitrite MFS transporter [K02575]
  L6Y89_12265: NarK family nitrate/nitrite MFS transporter [K02575]
  L6Y89_12305: ABC transporter substrate-binding protein [K15576]
  ntrB (L6Y89_12300): nitrate ABC transporter permease [K15577]
  L6Y89_12295: ABC transporter ATP-binding protein [K15578; EC 7.3.2.4]

## Modules complete in this genome
  Assimilatory nitrate reduction, nitrate => ammonia (M00531)
  Dissimilatory nitrate reduction, nitrate => ammonia (M00530)
